Organism: Chlamydomonas reinhardtii
Source: MapMan bin assignment (MapMan 3, JGI v5.5)

Subgroup 1 (4):
CHLRE_01g051550v5, CHLRE_02g117900v5, CHLRE_06g272550v5, CHLRE_07g329150v5

Metabolism (2):
CHLRE_01g028200v5, CHLRE_06g291150v5

MapMan bin: RNA > processing > RNA helicase;RNA
Parent bin: RNA > processing
Child terms with annotated genes: RNA > processing > RNA helicase;RNA > processing (4); RNA > processing > RNA helicase;RNA > processing;hormone metabolism (2)
